EMBL GEMs Bacillus lentus NBRC 16444: Histidine metabolism
Organism: Bacillus lentus NBRC 16444
11 reactions and 10 genes.
The model file names no subsystems; reactions are grouped by the subsystem or pathway that their identifiers have in BiGG, VMH, KEGG or MetaCyc, so a group may be only a fragment of its pathway.

reaction | equation | compartment | EC | gene rule | PMID
ALLTAHr: Allantoate amidinohydrolase  reversible | Allantoate + H2O <-> (-)-Ureidoglycolate + Urea | cytosol | 3.5.3.4 | WP_066142750.1 | -
NFORGLUAH: N-Formyl-L-glutamate amidohydrolase | H2O + N-Formyl-L-glutamate -> Formate + L-Glutamate + 2 H+ | cytosol | 3.5.1.68 | - | -
HSTPT: Histidinol-phosphate transaminase | L-Glutamate + 3-(Imidazol-4-yl)-2-oxopropyl phosphate -> 2-Oxoglutarate + L-Histidinol phosphate | cytosol | 2.6.1.9 | WP_066136542.1 | -
HISTP: Histidinol-phosphatase | H2O + L-Histidinol phosphate -> L-Histidinol + Phosphate | cytosol | 3.1.3.15 | WP_066136547.1 or WP_066144982.1 | -
HISTD: Histidinol dehydrogenase | H2O + L-Histidinol + 2 NAD+ -> 3 H+ + L-Histidine + 2 NADH | cytosol | 1.1.1.23 | WP_066136537.1 | -
PRMICI: 1-(5-phosphoribosyl)-5-[(5-phosphoribosylamino)methylideneamino)imidazole-4-carboxamide isomerase | 1-(5-Phosphoribosyl)-5-[(5-phosphoribosylamino)methylideneamino]imidazole-4-carboxamide <-> 5-[(5-phospho-1-deoxyribulos-1-ylamino)methylideneamino]-1-(5-phosphoribosyl)imidazole-4-carboxamide | cytosol | 5.3.1.16 | WP_066136554.1 | -
IG3PS: Imidazole-glycerol-3-phosphate synthase | L-Glutamine + 5-[(5-phospho-1-deoxyribulos-1-ylamino)methylideneamino]-1-(5-phosphoribosyl)imidazole-4-carboxamide -> 5-Amino-1-(5-Phospho-D-ribosyl)imidazole-4-carboxamide + D-erythro-1-(Imidazol-4-yl)glycerol 3-phosphate + L-Glutamate + H+ | cytosol | 4.1.3.- | WP_066136557.1 | -
IGPDH: Imidazoleglycerol-phosphate dehydratase | D-erythro-1-(Imidazol-4-yl)glycerol 3-phosphate -> H2O + 3-(Imidazol-4-yl)-2-oxopropyl phosphate | cytosol | 4.2.1.19 | WP_066136547.1 | -
PRPPS: Phosphoribosylpyrophosphate synthetase | ATP + Alpha-D-Ribose 5-phosphate <-> AMP + H+ + 5-Phospho-alpha-D-ribose 1-diphosphate | cytosol | 2.7.6.1 | WP_066146195.1 | -
ATPPRT: ATP phosphoribosyltransferase | ATP + 5-Phospho-alpha-D-ribose 1-diphosphate -> Diphosphate + 1-(5-Phosphoribosyl)-ATP | cytosol | 2.4.2.17 | WP_066136534.1 | -
PRATPP: Phosphoribosyl-ATP pyrophosphatase | H2O + 1-(5-Phosphoribosyl)-ATP -> H+ + Diphosphate + 1-(5-Phosphoribosyl)-AMP | cytosol | 3.6.1.31 | WP_066136562.1 | -